inositol diphosphates biosynthesis

Organism: Physcomitrella patens
Source: MossCyc enzyme list, placed on PMN pathways by enzyme name (computationally predicted pathway/genome database)

Reaction steps:
1. ATP + D-myo-inositol 1,3,4,5,6-pentakisphosphate => ADP + phytate + H+ (EC 2.7.1.158; RXN-7163)
   enzyme: inositol-1,3,4,5,6-pentakisphosphate 2-kinase, encoded by Pp3c21_11990, Pp3c11_15230, Pp3c14_17850, Pp3c1_36100, Pp3c12_23160
2. ATP + phytate => ADP + 1D-myoinositol 5-diphosphate 1,2,3,4,6-pentakisphosphate (EC 2.7.4.21; 2.7.1.152-RXN)
   enzyme: inositol hexakisphosphate kinase, encoded by Pp3c12_13560, Pp3c3_34460
3. 1D-myoinositol 5-diphosphate 1,2,3,4,6-pentakisphosphate + ATP => 3,5-bisdiphosphoinositol-1D-myo-inositol 2,3,4,6-tetrakisphosphate + ADP (EC 2.7.4.24; RXN-10979)
   no enzyme is linked to this step in the database
4. ATP + phytate => ADP + 1D-myo-inositol 1-diphosphate 2,3,4,5,6-pentakisphosphate (EC 2.7.4.24; RXN-10972)
   enzyme: inositol hexakisphosphate 1-kinase, encoded by Pp3c12_13560, Pp3c3_34460
   follows step 1
5. 1D-myo-inositol 1-diphosphate 2,3,4,5,6-pentakisphosphate + ATP => 1D-myo-inositol 1,5-bis(diphosphate) 2,3,4,6-tetrakisphosphate + ADP (EC 2.7.4.21, 2.7.4.24; RXN-10974)
   enzyme: 1-diphosphoinositol pentakisphosphate 5-kinase, encoded by Pp3c12_13560, Pp3c3_34460
6. ATP + phytate + H+ => ADP + 1D-myo-inositol 3-diphosphate 1,2,4,5,6-pentakisphosphate (EC 2.7.4; RXN-10971)
   no enzyme is linked to this step in the database
   follows step 1
7. 1D-myo-inositol 3-diphosphate 1,2,4,5,6-pentakisphosphate + ATP => 3,5-bisdiphosphoinositol-1D-myo-inositol 2,3,4,6-tetrakisphosphate + ADP + H+ (EC 2.7.4.24; RXN-10973)
   no enzyme is linked to this step in the database
8. 1D-myoinositol 5-diphosphate 1,2,3,4,6-pentakisphosphate + ATP => 1D-myo-inositol 1,5-bis(diphosphate) 2,3,4,6-tetrakisphosphate + ADP (EC 2.7.4.24; 2.7.4.24-RXN)
   enzyme: 5-diphosphoinositol-pentakisphosphate 1-kinase, encoded by Pp3c12_13560, Pp3c3_34460
   follows step 2
9. ATP + D-myo-inositol 1,3,4,5,6-pentakisphosphate => a diphospho-1D-myo-inositol tetrakisphosphate + ADP (EC 2.7.1; RXN-4941)
   no enzyme is linked to this step in the database

Genes (7): Pp3c21_11990, Pp3c11_15230, Pp3c14_17850, Pp3c1_36100, Pp3c12_23160, Pp3c12_13560, Pp3c3_34460

Identifier: PWY-6369
Synonyms: diphosphorylated inositol polyphosphates biosynthesis; inositol pyrophosphates biosynthesis
Pathway class: Cyclitol Biosynthesis
Evidence in the reference record: computational

Summary (from the reference record of this pathway):
In the early 1990s, two groups working independently discovered a novel subgroup of the inositol phosphate signaling family in which diphosphate groups are added to D-myo-inositol 1,3,4,5,6-pentakisphosphate and 1D-myo-inositol 1,2,3,4,5,6-hexakisphosphate [PMID 8440693, 8382679], forming compounds that are now known as "inositol pyrophosphates" or "diphosphoinositol polyphosphates" [PMID 16429326]. These molecules have been reported to be involved in the regulation of vesicle trafficking [PMID 12391334], transcription [PMID 12828642], chemotaxis [PMID 13678580], telomere maintenance [PMID 15561716, 15665079], apoptosis [PMID 15533939, 11337497], and DNA repair [PMID 11851397], and to mediate environmental stress responses [PMID 11956213, 15316027, 15342793, 15936174].

The concentration of the molecules appear to be tightly regulated with an extremely rapid turnover [PMID 19326391]. By inhibiting the enzymes that remove the pyrophosphate groups (encoded by NUDT3, NUDT4, NUDT10 and NUDT11) it was possible to calculate that their cellular pools were normally turning over at least 10 times every 40 min [PMID 8343137].

The pathway that leads to the biosynthesis of inositol pyrophosphates has been illucidated. Two main classes of enzymes are involved in yeast and mammals: 5-kinases (encoded in mammals by IP6K1, IP6K2 and IP6K3, and in yeast by KcsI) [PMID 10574768, 11502751] and 1/3 kinases (encoded in mammals by PPIP5K1 and PPIP5K2 and in yeast by Vip1) [PMID 17412958, 18981179].

All of these enzymes can phosphorylate 1D-myo-inositol 1,2,3,4,5,6-hexakisphosphate, generating either 1D-myoinositol 5-diphosphate 1,2,3,4,6-pentakisphosphate (in the case of IP6K) or a mixture of 1D-myo-inositol 1-diphosphate 2,3,4,5,6-pentakisphosphate and 1D-myo-inositol 3-diphosphate 1,2,4,5,6-pentakisphosphate (in the case of PPIP5K). These compounds, which contain a single pyrophosphate, are also known simply as InsP7. In addition, each enzyme class can continue to phosphorylate the product of the other enzyme class, resulting in a mixture of 1D-myo-inositol 1,5-bis(diphosphate) 2,3,4,6-tetrakisphosphate and 3,5-bisdiphosphoinositol-1D-myo-inositol 2,3,4,6-tetrakisphosphate, also known as InsP8 [PMID 18981179].

Another inositol pyrophosphate that is found in cells is a diphospho-1D-myo-inositol tetrakisphosphate, whose exact stereomeric structure has not been defined yet. This compound is synthesized from D-myo-inositol 1,3,4,5,6-pentakisphosphate by the three IP6K [PMID 10827188], as well as the inositol 1,3,4,6-tetrakisphosphate 5-kinase (IPMK) [PMID 11226235].
